Pantothenate and CoA biosynthesis - Peptoniphilus sp. ING2-D1G
KEGG pathway ped00770
Organism: Peptoniphilus sp. ING2-D1G (Prokaryotes > Bacteria > other Bacillota > Peptoniphilus)
Derived from the reference map by orthology, which does not show that the pathway is active here.
Class: Metabolism > Metabolism of cofactors and vitamins

Coenzyme A biosynthesis, pantothenate => CoA (module M00120, complete in this genome)
(1) Pantothenate => D-4'-Phosphopantothenate. ATP + Pantothenate <=> ADP + D-4'-Phosphopantothenate (R03018, EC 2.7.1.33). Catalysed by type III pantothenate kinase: coaX1 (ING2D1G_0025), coaX3 (ING2D1G_0284).
(2) D-4'-Phosphopantothenate => (R)-4'-Phosphopantothenoyl-L-cysteine. CTP + D-4'-Phosphopantothenate + L-Cysteine <=> CMP + Diphosphate + (R)-4'-Phosphopantothenoyl-L-cysteine (R04231, EC 6.3.2.5). Catalysed by phosphopantothenoylcysteine decarboxylase / phosphopantothenate---cysteine ligase: ING2D1G_0590.
(3) (R)-4'-Phosphopantothenoyl-L-cysteine => Pantetheine 4'-phosphate. (R)-4'-Phosphopantothenoyl-L-cysteine <=> Pantetheine 4'-phosphate + CO2 (R03269, EC 4.1.1.36). Catalysed by phosphopantothenoylcysteine decarboxylase / phosphopantothenate---cysteine ligase: ING2D1G_0590.
(4) Pantetheine 4'-phosphate <=> Dephospho-CoA. ATP + Pantetheine 4'-phosphate <=> Diphosphate + Dephospho-CoA (R03035, EC 2.7.7.3). Catalysed by pantetheine-phosphate adenylyltransferase: ING2D1G_0661.
(5) Dephospho-CoA => CoA. ATP + Dephospho-CoA <=> ADP + CoA (R00130, EC 2.7.1.24). Catalysed by dephospho-CoA kinase: ING2D1G_0365.

Further reactions
- L-Valine <=> 3-Methyl-2-oxobutanoic acid. L-Valine + 2-Oxoglutarate <=> 3-Methyl-2-oxobutanoic acid + L-Glutamate (R01214, EC 2.6.1.42). Catalysed by branched-chain amino acid aminotransferase: ilvE (ING2D1G_1212).
- 3-Aminopropanal => beta-Alanine. 3-Aminopropanal + NAD+ + H2O <=> beta-Alanine + NADH + H+ (R00904, EC 1.2.1.3). Catalysed by aldehyde dehydrogenase (NAD+): ywdH (ING2D1G_0383).
- Pyruvate => (S)-2-Acetolactate. (S)-2-Acetolactate + CO2 <=> 2 Pyruvate (R00226, EC 2.2.1.6). Catalysed by acetolactate synthase I/II/III large subunit: ilvI (ING2D1G_1217); acetolactate synthase I/III small subunit: ilvH (ING2D1G_1216).
- (S)-2-Acetolactate => (R)-2,3-Dihydroxy-3-methylbutanoate. (R)-2,3-Dihydroxy-3-methylbutanoate + NADP+ <=> (S)-2-Acetolactate + NADPH + H+ (R04439, EC 1.1.1.86). Catalysed by ketol-acid reductoisomerase: ilvC (ING2D1G_1215).
- (R)-2,3-Dihydroxy-3-methylbutanoate => 3-Methyl-2-oxobutanoic acid. (R)-2,3-Dihydroxy-3-methylbutanoate <=> 3-Methyl-2-oxobutanoic acid + H2O (R04441, EC 4.2.1.9). Catalysed by dihydroxy-acid dehydratase: ilvD1 (ING2D1G_1010), ilvD3 (ING2D1G_1214).
- 3-Ureidopropionate => beta-Alanine. 3-Ureidopropionate + H2O <=> beta-Alanine + CO2 + Ammonia (R00905, EC 3.5.1.6). Catalysed by beta-ureidopropionase / N-carbamoyl-L-amino-acid hydrolase: ING2D1G_1059.
- Pantetheine => Pantetheine 4'-phosphate. ATP + Pantetheine <=> ADP + Pantetheine 4'-phosphate (R02971, EC 2.7.1.33). Catalysed by type III pantothenate kinase: coaX1, coaX3.
- N-((R)-Pantothenoyl)-L-cysteine => (R)-4'-Phosphopantothenoyl-L-cysteine. ATP + N-((R)-Pantothenoyl)-L-cysteine <=> ADP + (R)-4'-Phosphopantothenoyl-L-cysteine (R04391, EC 2.7.1.33). Catalysed by type III pantothenate kinase: coaX1, coaX3.

Modules complete in this genome
- Valine/isoleucine biosynthesis, pyruvate => valine / 2-oxobutanoate => isoleucine (M00019)
- Coenzyme A biosynthesis, pantothenate => CoA (M00120)
